superpathway of (KDO)2-lipid A biosynthesis

Organism: Yersinia pestis CO92
Source: YPES214092Cyc 21.5 (computationally predicted pathway/genome database)

Reactions in order:
[lipid IVA biosynthesis]
1. a (3R)-3-hydroxymyristoyl-[acp] + UDP-N-acetyl-α-D-glucosamine => UDP-3-O-[(3R)-3-hydroxymyristoyl]-N-acetyl-α-D-glucosamine + a holo-[acyl-carrier protein] (EC 2.3.1.129; UDPNACETYLGLUCOSAMACYLTRANS-RXN)
   enzyme: UDP-N-acetylglucosamine acyltransferase, encoded by lpxA (YPO1056)
2. UDP-3-O-[(3R)-3-hydroxymyristoyl]-N-acetyl-α-D-glucosamine + H2O => UDP-3-O-(3-hydroxymyristoyl)-α-D-glucosamine + acetate (EC 3.5.1.108; UDPACYLGLCNACDEACETYL-RXN)
   enzyme: UDP-3-O-[3-hydroxymyristoyl] N-acetylglucosamine deacetylase, encoded by lpxC (YPO0561)
3. a (3R)-3-hydroxymyristoyl-[acp] + UDP-3-O-(3-hydroxymyristoyl)-α-D-glucosamine => UDP-2,3-bis[O-(3R)-3-hydroxymyristoyl]-α-D-glucosamine + a holo-[acyl-carrier protein] + H+ (EC 2.3.1.191; UDPHYDROXYMYRGLUCOSAMNACETYLTRANS-RXN)
   enzyme: UDP-3-O-[3-hydroxymyristoyl] glucosamine N-acyltransferase, encoded by lpxD (YPO1054)
4. H2O + UDP-2,3-bis[O-(3R)-3-hydroxymyristoyl]-α-D-glucosamine => 2 H+ + 2,3-bis[(3R)-3-hydroxymyristoyl]-α-D-glucosaminyl 1-phosphate + UMP (EC 3.6.1.54; LIPIDXSYNTHESIS-RXN)
   enzyme: UDP-2,3-diacylglucosamine hydrolase, encoded by YPO3075
5. 2,3-bis[(3R)-3-hydroxymyristoyl]-α-D-glucosaminyl 1-phosphate + UDP-2,3-bis[O-(3R)-3-hydroxymyristoyl]-α-D-glucosamine => H+ + lipid A disaccharide + UDP (EC 2.4.1.182; LIPIDADISACCHARIDESYNTH-RXN)
   enzyme: lipid-A-disaccharide synthase, encoded by lpxB (YPO1057)
6. lipid A disaccharide + ATP => H+ + lipid IVA + ADP (EC 2.7.1.130; TETRAACYLDISACC4KIN-RXN)
   enzyme: tetraacyldisaccharide 4'-kinase, encoded by lpxK (YPO1396)
[CMP-KDO biosynthesis I]
7. D-ribulose 5-phosphate => D-arabinose 5-phosphate (EC 5.3.1.13; DARAB5PISOM-RXN)
   enzyme: D-arabinose 5-phosphate isomerase, encoded by YPO3577
8. D-arabinose 5-phosphate + H2O + phosphoenolpyruvate => 3-deoxy-D-manno-octulosonate 8-phosphate + phosphate (EC 2.5.1.55; KDO-8PSYNTH-RXN)
   enzyme: 2-dehydro-3-deoxyphosphooctonate aldolase, encoded by kdsA (YPO2021)
9. 3-deoxy-D-manno-octulosonate 8-phosphate + H2O => 3-deoxy-D-manno-octulosonate + phosphate (EC 3.1.3.45; KDO-8PPHOSPHAT-RXN)
   enzyme: 3-deoxy-D-manno-octulosonate 8-phosphate phosphatase, encoded by YPO3578
10. 3-deoxy-D-manno-octulosonate + CTP => CMP-3-deoxy-D-manno-octulosonate + diphosphate (EC 2.7.7.38; CPM-KDOSYNTH-RXN)
   enzyme: 3-deoxy-manno-octulosonate cytidylyltransferase, encoded by kdsB (YPO1400)
[KDO transfer to lipid IVA I]
11. lipid IVA + CMP-3-deoxy-D-manno-octulosonate => H+ + α-Kdo-(2→6)-lipid IVA + CMP (EC 2.4.99.12; KDOTRANS-RXN)
   enzyme: 3-deoxy-D-manno-octulosonic-acid transferase, encoded by kdtA (YPO0055)
12. α-Kdo-(2→6)-lipid IVA + CMP-3-deoxy-D-manno-octulosonate => H+ + α-Kdo-(2->4)-α-Kdo-(2->6)-lipid IVA + CMP (EC 2.4.99.13; KDOTRANS2-RXN)
   no enzyme is linked to this step in the database
13. a palmitoleoyl-[acp] + α-Kdo-(2->4)-α-Kdo-(2->6)-lipid IVA => KDO2-(palmitoleoyl)-lipid IVA + a holo-[acyl-carrier protein] (EC 2.3.1; PALMITOTRANS-RXN)
   no enzyme is linked to this step in the database
14. a myristoyl-[acp] + KDO2-(palmitoleoyl)-lipid IVA => (KDO)2-lipid A, cold adapted + a holo-[acyl-carrier protein] (EC 2.3.1; MYRPALMTRAN-RXN)
   enzyme: lipid A biosynthesis (KDO)2-(lauroyl)-lipid IVA acyltransferase, encoded by msbB (YPO2063)
15. a dodecanoyl-[acp] + α-Kdo-(2->4)-α-Kdo-(2->6)-lipid IVA => (KDO)2-(lauroyl)-lipid IVA + a holo-[acyl-carrier protein] (EC 2.3.1; LAUROYLACYLTRAN-RXN)
   no enzyme is linked to this step in the database
   follows step 12
16. a myristoyl-[acp] + (KDO)2-(lauroyl)-lipid IVA => (KDO)2-lipid A + a holo-[acyl-carrier protein] (EC 2.3.1; MYRISTOYLACYLTRAN-RXN)
   enzyme: lipid A biosynthesis (KDO)2-(lauroyl)-lipid IVA acyltransferase, encoded by msbB (YPO2063)

Genes (12): lpxA, lpxC, lpxD, YPO_RS16345, lpxB, lpxK, kdsD, kdsA, kdsC, kdsB, waaA, lpxM

Identifier: KDO-NAGLIPASYN-PWY
Pathway class: Lipopolysaccharide Biosynthesis; Fatty Acid and Lipid Biosynthesis
Sub-pathways: CMP-KDO biosynthesis I; lipid IVA biosynthesis; KDO transfer to lipid IVA I
Evidence: computational
